Hydrogen sulfide biosynthesis in Actinomadura macrotermitis

Class: Sulfur metabolism. Proteins placed by automatic annotation (unreviewed entries).

Sub-pathway: sulfite from sulfate
Step 2 of 3: adenylyl-sulfate kinase (EC 2.7.1.25). Genes: sat/cysC (ACRB68_20450, A0A7K0BS27)
  adenosine 5'-phosphosulfate + ATP = 3'-phosphoadenylyl sulfate + ADP + H(+) [RHEA:24152]
